DTTP biosynthesis in Actinotalea bogoriensis 69B4 = DSM 16987

Class: Pyrimidine metabolism. Proteins placed by automatic annotation (unreviewed entries).

Member: thymidylate synthase (EC 2.1.1.45). Genes: thyA (N869_00215, A0A0A0BWM8)
  dUMP + (6R)-5,10-methylene-5,6,7,8-tetrahydrofolate = 7,8-dihydrofolate + dTMP [RHEA:12104]
